One subsystem of AGORA2 Porphyromonas uenonis DSM 23387, a genome-scale metabolic model of Porphyromonas uenonis DSM 23387, version 2.01: 6 reactions and 4 genes.
Reactions are grouped by the subsystem they have in other AGORA2 strains.

1. 3-aminobutyryl-CoA ammonia-lyase, EC 4.3.1.14
   L-3-Aminobutyryl-CoA + H+ => crotonoyl-CoA(4-) + Ammonium  (cytoplasm)
   MetaNetX MNXR93777

2. Lysine biosynthesis AAA pathway 2/AcetylCoA to Lysine
   N2-Acetyl-L-aminoadipyl-delta-phosphate + NADPH => N2-Acetyl-L-aminoadipate semialdehyde + NADP+ + phosphate  (cytoplasm)
   Genes: g.242244.CDS.728
   MetaNetX MNXR22677

3. L-2-Amino-6-oxopimelate conversion to 2,3,4,5-Tetrahydrodipicolinate (spontaneous)
   L-2-Amino-6-oxopimelate => H2O + H+ + 2,3,4,5-Tetrahydrodipicolinate  (cytoplasm)
   MetaNetX MNXR15641

4. Lysine 2,3-aminomutase (EC 5.4.3.2)
   L-lysine <=> (3S)-3,6-Diaminohexanoate  (cytoplasm)
   Genes: g.242244.CDS.606
   MetaNetX MNXR3345

5. (3S)-3,6-Diaminohexanoate 5,6-aminomutase, EC 5.4.3.3
   (3S)-3,6-Diaminohexanoate <=> (3S,5S)-3,5-Diaminocaproate  (cytoplasm)
   Genes: g.242244.CDS.774 or g.242244.CDS.386
   MetaNetX MNXR6765

6. L-3,5-diaminohexanoate dehydrogenase, EC 1.4.1.11
   (3S,5S)-3,5-Diaminocaproate + H2O + NAD+ <=> 3-keto-5-aminohexanoate + 2 H+ + NADH + Ammonium  (cytoplasm)

Subsystem: Lysine metabolism